Acarbose and validamycin biosynthesis - Leifsonia shinshuensis
KEGG pathway lse00525
Organism: Leifsonia shinshuensis (Prokaryotes > Bacteria > Actinomycetota > Leifsonia)
The steps and any description are KEGG's general ones. This genome's genes are matched to them by orthology.
Class: Metabolism > Biosynthesis of other secondary metabolites

Reactions
D-Glucose 1-phosphate => dTDP-glucose. dTTP + D-Glucose 1-phosphate <=> Diphosphate + dTDP-glucose (R02328, EC 2.7.7.24). Catalysed by glucose-1-phosphate thymidylyltransferase: rfbA (F1C12_08100).
dTDP-glucose => dTDP-4-oxo-6-deoxy-D-glucose. dTDP-glucose <=> dTDP-4-oxo-6-deoxy-D-glucose + H2O (R06513, EC 4.2.1.46). Catalysed by dTDP-glucose 4,6-dehydratase: rfbB (F1C12_08110).

Compounds on the reference map, across all species
D-Glucose 1-phosphate; dTDP-glucose; dTDP-4-amino-4,6-dideoxy-D-glucose; Acarbose; dTDP-4-oxo-6-deoxy-D-glucose; Validamycin A; 2-epi-5-epi-Valiolone; 2-epi-5-epi-Valiolone 7-phosphate; 5-epi-Valiolone 7-phosphate; 5-epi-Valiolone; 2-Keto-5-epi-valiolone; Valienone; Valienone 7-phosphate; Salbostatin; Cetoniacytone A; Validoxylamine A; alpha-D-Sedoheptulopyranose 7-phosphate; Acarbose 7IV-phosphate; 5-epi-Valiolol 7-phosphate; 1-epi-Valienol 7-phosphate; 1,7-Diphospho-1-epi-valienol; NDP-1-epi-valienol 7-phosphate; dTDP-acarviose-7-phosphate; 1-epi-Valienol 1-phosphate; NDP-1-epi-valienol; Salbostatin 6'-phosphate; Validamine 7-phosphate; Validone 7-phosphate; Validoxylamine A 7'-phosphate; 2-Amino-5-epi-valiolone; 2-Aminovalienone; Cetoniacytone B; Validamycin B; Valienol 1-phosphate; GDP-valienol; Valienol 7-phosphate

Related pathways
Pentose phosphate pathway; Amino sugar and nucleotide sugar metabolism
